# Efferocytosis - Physeter macrocephalus (sperm whale)
KEGG pathway pcad04148
Organism: Physeter macrocephalus (sperm whale) (Eukaryotes > Animals > Mammals > Artiodactyla)
Projected from a reference pathway through KEGG orthologs, so not all of it need apply to this organism.
Class: Cellular Processes > Transport and catabolism

Interactions and regulation (reference wiring, genes placed by orthology)
  CASP3 activates XKR8 group (XKR8, XKR9, XKR6, XKR4, XKR7).
  CASP3 inhibits ATP8A1 group (ATP8A1, ATP11A, ATP11C, ATP11B, 102994737 [DRS2]).
  XKR8 group binds BSG.
  XKR8 group changes state to Phosphatidylserine.
  Phosphatidylserine binds MFGE8, GAS6, PROS1, ADGRB1, TIMD4/HAVCR1/HAVCR2, AGER and STAB1/STAB2.
  MFGE8 binds ITGAV.
  ITGAV binds ITGB3/ITGB5.
  ITGB3/ITGB5 binds PTK2.
  PTK2 phosphorylates BCAR1.
  BCAR1 binds CRKL/CRK.
  CRKL/CRK activates DOCK1 by binding.
  DOCK1 activates RAC1/102979195 [RAC1].
  RAC1/102979195 [RAC1] activates ABCA1.
  GAS6 binds MERTK, AXL and TYRO3.
  MERTK indirectly activates MAPK1/MAPK3.
  MAPK1/MAPK3 indirectly induces expression of PTGS2 and ATP2A2/ATP2A1/102987197 [ATP2A].
  PTGS2 indirectly activates Prostaglandin E2.
  Prostaglandin E2 activates PTGER2/PTGER4.
  PTGER2/PTGER4 indirectly activates CREB1.
  CREB1 induces expression of TGFB1.
  ATP2A2/ATP2A1/102987197 [ATP2A] indirectly inhibits CAMK2B group (CAMK2B, CAMK2D, CAMK2G, CAMK2A).
  CAMK2B group phosphorylates MAPK12 group (MAPK12, MAPK11, MAPK14, MAPK13).
  MAPK12 group phosphorylates MAPKAPK2.
  MAPKAPK2 changes state to ALOX5/114485528 [ALOX5] (phosphorylation).
  AXL binds ELMO1.
  ELMO1 binds DOCK1.
  TYRO3 binds ELMO1.
  PROS1 binds MERTK and TYRO3.
  ADGRB1 binds ELMO1.
  TIMD4/HAVCR1/HAVCR2 activates RAC1/102979195 [RAC1].
  AGER binds RAC1/102979195 [RAC1].
  STAB1/STAB2 binds GULP1.
  GULP1 activates RAC1/102979195 [RAC1].
  ATP8A1 group binds CDC50A/CDC50B/102975454 [TMEM30].
  ATP8A1 group changes state to Phosphatidylserine.
  ATP binds P2RY2/P2RY6/P2RY12.
  UTP binds P2RY2/P2RY6/P2RY12.
  Sphingosine 1-phosphate binds S1PR1.
  S1PR1 activates NFATC2 group (NFATC2, NFATC1, NFATC3, NFATC4, 102988344 [NFATC1]).
  NFATC2 group induces expression of HIF1A/ARNT.
  HIF1A/ARNT induces expression of EPO.
  EPO binds EPOR.
  EPOR activates JAK2.
  JAK2 phosphorylates MAPK1/MAPK3.
  MAPK1/MAPK3 activates CEBPB.
  CEBPB induces expression of PPARG.
  PPARG binds RXRA.
  PPARG induces expression of MERTK, GAS6, MFGE8 and 102973323 [CD36]/102974359 [CD36]/102975405 [CD36].
  CX3CL1 binds CX3CR1.
  CX3CR1 indirectly induces expression of MERTK.
  THBS1 binds 102973323 [CD36]/102974359 [CD36]/102975405 [CD36].
  102973323 [CD36]/102974359 [CD36]/102975405 [CD36] indirectly activates MAP2K1/MAP2K2.
  MAP2K1/MAP2K2 phosphorylates MAPK1/MAPK3.
  ANO6 group (ANO6, ANO3, ANO4, ANO5, ANO9, 102977165 [ANO7]) changes state to Phosphatidylserine.
  CALR/102976852 [CALR] binds LRP1 and C1QA/C1QB/C1QC.
  C1QA/C1QB/C1QC binds LRP1 and SCARF1.
  LRP1 binds GULP1.
  SCARF1 binds GULP1.
  CD47 binds 102996228 [SIRPA_B1_G]/112066203 [SIRPA_B1_G].
  102996228 [SIRPA_B1_G]/112066203 [SIRPA_B1_G] activates PTPN6, PTPN11/102987506 [PTPN11], SIGLEC10 and PECAM1.
  SIGLEC10 activates PTPN6 and PTPN11/102987506 [PTPN11].
  PECAM1 activates PTPN6.
  CD24/114486503 [CD24] binds SIGLEC10.
  PECAM1 binds PECAM1.
  ADAM17/ADAM10/ADAM9 inhibits MERTK.
  MEGF11/MEGF10 binds C1QA/C1QB/C1QC and GULP1.
  RAB5A/RAB5B/RAB5C binds TGFBRAP1 group (TGFBRAP1, VPS8, VPS11, VPS16, VPS18, VPS33A).
  S-Adenosyl-L-methionine activates DNMT3A.
  DNMT3A indirectly inhibits DUSP5 group (DUSP5, DUSP8, DUSP4, DUSP2, DUSP16, DUSP7).
  DUSP5 group inhibits MAPK1/MAPK3.
  NAD+ activates SIRT1.
  SIRT1 activates PBX1.
  PBX1 induces expression of IL10.
  SLC66A1 changes state to L-Arginine.
  VPS11 group (VPS11, VPS16, VPS18, VPS33A, VPS39, VPS41) binds RAB7A/RAB7B.
  LIPA activates NR1H3/NR1H2 and PPARD/PPARG.
  NR1H3/NR1H2 induces expression of ALOX15, ABCA1 and TGFB1.
  PLA2G15 activates PPARD/PPARG.

Genes
  XKR8 (102973123): XK-related protein 8 [K26813]
  RAB5B (102973277): ras-related protein Rab-5B [K07888]
  102973323: platelet glycoprotein 4 [K06259]
  C1QA (102973376): complement C1q subcomponent subunit A [K03986]
  IL10 (102973585): interleukin-10 [K05443]
  C1QC (102973652): complement C1q subcomponent subunit C [K03988]
  CASP7 (102974187): caspase-7 [K04397; EC 3.4.22.60]
  ATP8A1 (102974200): phospholipid-transporting ATPase IA [K14802; EC 7.6.2.1]
  AXL (102974304): tyrosine-protein kinase receptor UFO isoform X1 [K05115; EC 2.7.10.1]
  MAPKAPK2 (102974346): MAP kinase-activated protein kinase 2 [K04443; EC 2.7.11.1]
  102974359: platelet glycoprotein 4-like [K06259]
  ODC1 (102974582): ornithine decarboxylase [K01581; EC 4.1.1.17]
  ADAM9 (102974657): disintegrin and metalloproteinase domain-containing protein 9 isoform X1 [K06834; EC 3.4.24.-]
  BCAR1 (102974736): breast cancer anti-estrogen resistance protein 1 isoform X3 [K05726]
  ADAM10 (102975188): disintegrin and metalloproteinase domain-containing protein 10 isoform X1 [K06704; EC 3.4.24.81]
  102975405: LOW QUALITY PROTEIN: platelet glycoprotein 4-like [K06259]
  102975454: cell cycle control protein 50 [K26935]
  NR1H2 (102975517): oxysterols receptor LXR-beta isoform X1 [K08535]
  XKR9 (102975547): XK-related protein 9 [K26814]
  TGFB1 (102975643): transforming growth factor beta-1 proprotein isoform X1 [K13375]
  CEBPB (102975832): CCAAT/enhancer-binding protein beta [K10048]
  AGER (102976074): LOW QUALITY PROTEIN: advanced glycosylation end product-specific receptor [K19722]
  102976852: calreticulin [K08057]
  RAB7A (102976905): ras-related protein Rab-7a [K07897; EC 3.6.5.2]
  102977165: anoctamin-7 [K19501]
  MAPK12 (102977531): mitogen-activated protein kinase 12 isoform X3 [K04441; EC 2.7.11.24]
  CASP3 (102977692): caspase-3 [K02187; EC 3.4.22.56]
  RAB14 (102977867): ras-related protein Rab-14 [K07881]
  ANO9 (102977900): anoctamin-9 [K19503]
  MAPK11 (102977994): mitogen-activated protein kinase 11 isoform X1 [K04441; EC 2.7.11.24]
  TYRO3 (102978494): tyrosine-protein kinase receptor TYRO3 isoform X1 [K05116; EC 2.7.10.1]
  ADAM17 (102978565): disintegrin and metalloproteinase domain-containing protein 17 isoform X1 [K06059; EC 3.4.24.86]
  HIF1A (102978574): hypoxia-inducible factor 1-alpha [K08268]
  JAK2 (102978811): tyrosine-protein kinase JAK2 isoform X2 [K04447; EC 2.7.10.2]
  C1QB (102978873): complement C1q subcomponent subunit B [K03987]
  MEGF11 (102978874): multiple epidermal growth factor-like domains protein 11 isoform X2 [K24068]
  SLC66A1 (102978918): lysosomal amino acid transporter 1 homolog [K23678]
  MEGF10 (102979072): multiple epidermal growth factor-like domains protein 10 isoform X1 [K24068]
  102979195: rho-related BTB domain-containing protein 2 [K04392]
  SLC2A1 (102979224): solute carrier family 2, facilitated glucose transporter member 1 [K07299]
  DUSP5 (102979428): dual specificity protein phosphatase 5 [K04459; EC 3.1.3.16, 3.1.3.48]
  TGFBRAP1 (102979498): transforming growth factor-beta receptor-associated protein 1 isoform X4 [K20177]
  ANO3 (102979499): LOW QUALITY PROTEIN: anoctamin-3 [K19498]
  CDC50A (102979840): cell cycle control protein 50A [K26935]
  DUSP8 (102979902): dual specificity protein phosphatase 8 [K04459; EC 3.1.3.16, 3.1.3.48]
  ABCA1 (102979910): phospholipid-transporting ATPase ABCA1 isoform X3 [K05641]
  PTPN11 (102979922): tyrosine-protein phosphatase non-receptor type 11 isoform X1 [K07293; EC 3.1.3.48]
  DUSP4 (102980301): dual specificity protein phosphatase 4 [K04459; EC 3.1.3.16, 3.1.3.48]
  EPOR (102980451): erythropoietin receptor [K05079]
  CPT1B (102980504): carnitine O-palmitoyltransferase 1, muscle isoform isoform X2 [K19523; EC 2.3.1.21]
  CAMK2B (102980540): calcium/calmodulin-dependent protein kinase type II subunit beta isoform X1 [K04515; EC 2.7.11.17]
  ARNT (102980846): aryl hydrocarbon receptor nuclear translocator isoform X1 [K09097]
  ITGAV (102980851): integrin alpha-V [K06487]
  PECAM1 (102980906): platelet endothelial cell adhesion molecule isoform X1 [K06471]
  P2RY2 (102981108): P2Y purinoceptor 2 [K04269]
  ATP11A (102981198): phospholipid-transporting ATPase IH isoform X3 [K26934; EC 7.6.2.1]
  P2RY6 (102981387): P2Y purinoceptor 6 [K04272]
  XKR6 (102981472): XK-related protein 6 [K26811]
  GPR132 (102981495): probable G-protein coupled receptor 132 [K08426]
  EPO (102981762): erythropoietin [K05437]
  DOCK1 (102981826): dedicator of cytokinesis protein 1 [K13708]
  CASP1 (102982110): caspase-1 [K01370; EC 3.4.22.36]
  DUSP2 (102982170): dual specificity protein phosphatase 2 [K04459; EC 3.1.3.16, 3.1.3.48]
  MERTK (102982223): tyrosine-protein kinase Mer [K05117; EC 2.7.10.1]
  PTK2 (102982229): focal adhesion kinase 1 isoform X1 [K05725; EC 2.7.10.2]
  PTGS2 (102982708): prostaglandin G/H synthase 2 [K11987; EC 1.14.99.1]
  SIGLEC10 (102982799): sialic acid-binding Ig-like lectin 10 [K06749]
  VPS16 (102982871): vacuolar protein sorting-associated protein 16 homolog [K20180]
  SPHK1 (102982912): LOW QUALITY PROTEIN: sphingosine kinase 1 [K04718; EC 2.7.1.91]
  PBX1 (102983198): pre-B-cell leukemia transcription factor 1 isoform X2 [K09355]
  XKR4 (102983592): XK-related protein 4 [K26811]
  PLA2G15 (102983593): phospholipase A2 group XV isoform X1 [K06129; EC 3.1.1.5]
  ADGRB1 (102983772): adhesion G protein-coupled receptor B1 isoform X2 [K04596]
  VPS39 (102983951): vam6/Vps39-like protein [K20183]
  NFATC3 (102984161): nuclear factor of activated T-cells, cytoplasmic 3 isoform X1 [K17333]
  PTGER2 (102984254): prostaglandin E2 receptor EP2 subtype [K04259]
  MAPK1 (102984305): mitogen-activated protein kinase 1 [K04371; EC 2.7.11.24]
  LIPA (102984345): lysosomal acid lipase/cholesteryl ester hydrolase [K01052; EC 3.1.1.13]
  RAB5A (102984481): ras-related protein Rab-5A isoform X1 [K07887]
  DUSP16 (102984693): dual specificity protein phosphatase 16 [K04459; EC 3.1.3.16, 3.1.3.48]
  VPS41 (102984755): vacuolar protein sorting-associated protein 41 homolog isoform X2 [K20184]
  CH25H (102984806): cholesterol 25-hydroxylase [K10223; EC 1.14.99.38]
  RAB5C (102984866): ras-related protein Rab-5C [K07889]
  LRP1 (102985019): prolow-density lipoprotein receptor-related protein 1 [K04550]
  ATP2A2 (102985121): sarcoplasmic/endoplasmic reticulum calcium ATPase 2 isoform X1 [K05853; EC 7.2.2.10]
  102985261: monocarboxylate transporter 1 isoform X1 [K08179]
  NFATC4 (102985343): nuclear factor of activated T-cells, cytoplasmic 4 [K17334]
  GULP1 (102985462): PTB domain-containing engulfment adapter protein 1 isoform X3 [K23285]
  CX3CR1 (102985552): LOW QUALITY PROTEIN: CX3C chemokine receptor 1 [K04192]
  XKR7 (102985575): XK-related protein 7 [K26811]
  ANO4 (102985657): anoctamin-4 isoform X1 [K19499]
  PTGER4 (102985728): prostaglandin E2 receptor EP4 subtype isoform X1 [K04261]
  DUSP7 (102985798): dual specificity protein phosphatase 7 [K04459; EC 3.1.3.16, 3.1.3.48]
  ARG1 (102985848): arginase-1 [K01476; EC 3.5.3.1]
  ATP11C (102985852): phospholipid-transporting ATPase IG isoform X2 [K26934; EC 7.6.2.1]
  RAB17 (102986376): ras-related protein Rab-17 [K07909]
  ALOX15 (102986457): LOW QUALITY PROTEIN: polyunsaturated fatty acid lipoxygenase ALOX15 [K00460; EC 1.13.11.33]
  PPARG (102986529): peroxisome proliferator-activated receptor gamma isoform X3 [K08530]
  DNMT3A (102986976): DNA (cytosine-5)-methyltransferase 3A isoform X3 [K17398; EC 2.1.1.37]
  PPARD (102987109): peroxisome proliferator-activated receptor delta [K04504]
  102987197: sarcoplasmic/endoplasmic reticulum calcium ATPase 3 [K05853; EC 7.2.2.10]
  STAB1 (102987433): stabilin-1 isoform X2 [K19020]
  SGK1 (102987463): serine/threonine-protein kinase Sgk1 isoform X1 [K13302; EC 2.7.11.1]
  102987506: tyrosine-protein phosphatase non-receptor type 11-like isoform X1 [K07293; EC 3.1.3.48]
  ATP2A1 (102987672): sarcoplasmic/endoplasmic reticulum calcium ATPase 1 isoform X1 [K05853; EC 7.2.2.10]
  ALOX5 (102987975): polyunsaturated fatty acid 5-lipoxygenase [K00461; EC 1.13.11.34]
  102988344: nuclear factor of activated T-cells, cytoplasmic 1 [K04446]
  CPT1C (102988534): carnitine O-palmitoyltransferase 1, brain isoform [K19524; EC 2.3.1.21]
  ITGB3 (102988740): integrin beta-3 isoform X2 [K06493]
  CDC50B (102988892): cell cycle control protein 50B [K26935]
  CAMK2D (102988954): calcium/calmodulin-dependent protein kinase type II subunit delta isoform X25 [K04515; EC 2.7.11.17]
  MAPK3 (102989074): mitogen-activated protein kinase 3 [K04371; EC 2.7.11.24]
  CREB1 (102989082): cyclic AMP-responsive element-binding protein 1 isoform X1 [K05870]
  MAPK14 (102989111): mitogen-activated protein kinase 14 isoform X1 [K04441; EC 2.7.11.24]
  ANO5 (102989442): anoctamin-5 isoform X1 [K19480]
  SLC16A1 (102989859): monocarboxylate transporter 1 [K08179]
  PROS1 (102989876): vitamin K-dependent protein S [K03908]
  PTPN6 (102989908): tyrosine-protein phosphatase non-receptor type 6 isoform X1 [K05697; EC 3.1.3.48]
  CRKL (102990100): crk-like protein [K04438]
  RAC1 (102990276): ras-related C3 botulinum toxin substrate 1 isoform X2 [K04392]
  MAPK13 (102990302): mitogen-activated protein kinase 13 isoform X3 [K04441; EC 2.7.11.24]
  UQCRFS1 (102990513): cytochrome b-c1 complex subunit Rieske, mitochondrial [K00411; EC 7.1.1.8]
  VPS11 (102990694): vacuolar protein sorting-associated protein 11 homolog isoform X1 [K20179]
  STAB2 (102991387): stabilin-2 [K19013]
  P2RY12 (102991878): P2Y purinoceptor 12 [K04298]
  MAP2K1 (102992191): dual specificity mitogen-activated protein kinase kinase 1 [K04368; EC 2.7.12.2]
  102992378: carnitine O-palmitoyltransferase 1, liver isoform isoform X2 [K08765; EC 2.3.1.21]
  RXRA (102992401): retinoic acid receptor RXR-alpha [K08524]
  CX3CL1 (102992483): fractalkine isoform X2 [K05508]
  RAB7B (102992683): ras-related protein Rab-7b isoform X3 [K07898]
  MFGE8 (102992783): lactadherin [K17253]
  PANX1 (102993007): pannexin-1 [K03443]
  ARG2 (102993268): arginase-2, mitochondrial [K01476; EC 3.5.3.1]
  SIRT1 (102993364): NAD-dependent protein deacetylase sirtuin-1 isoform X3 [K11411; EC 2.3.1.286]
  VPS18 (102993512): vacuolar protein sorting-associated protein 18 homolog isoform X2 [K20181]
  NR1H3 (102993698): oxysterols receptor LXR-alpha isoform X1 [K08536]
  NFATC2 (102993777): nuclear factor of activated T-cells, cytoplasmic 2 isoform X5 [K17332]
  SCARF1 (102993934): scavenger receptor class F member 1 isoform X3 [K24318]
  MAP2K2 (102994150): dual specificity mitogen-activated protein kinase kinase 2 [K04369; EC 2.7.12.2]
  CRK (102994214): adapter molecule crk isoform X1 [K04438]
  ELMO1 (102994282): engulfment and cell motility protein 1 isoform X1 [K12366]
  SPHK2 (102994529): sphingosine kinase 2 isoform X1 [K04718; EC 2.7.1.91]
  GAS6 (102994554): growth arrest-specific protein 6 isoform X1 [K05464]
  ANO6 (102994643): anoctamin-6 isoform X1 [K19500]
  102994737: phospholipid-transporting ATPase IB [K14802; EC 7.6.2.1]
  CAMK2G (102994812): calcium/calmodulin-dependent protein kinase type II subunit gamma isoform X2 [K04515; EC 2.7.11.17]
  ATP11B (102994865): phospholipid-transporting ATPase IF isoform X1 [K26934; EC 7.6.2.1]
  CAMK2A (102995187): calcium/calmodulin-dependent protein kinase type II subunit alpha [K04515; EC 2.7.11.17]
  ITGB5 (102995205): integrin beta-5 [K06588]
  CD47 (102995293): leukocyte surface antigen CD47 isoform X1 [K06266]
  VPS8 (102995337): vacuolar protein sorting-associated protein 8 homolog isoform X4 [K20178]
  THBS1 (102995420): thrombospondin-1 [K16857]
  HAVCR2 (102996061): hepatitis A virus cellular receptor 2 [K20414]
  102996228: signal-regulatory protein alpha/beta1/gamma [K06551]
  VPS33A (102996287): vacuolar protein sorting-associated protein 33A isoform X2 [K20182]
  TIMD4 (102996337): T-cell immunoglobulin and mucin domain-containing protein 4 [K26936]
  HAVCR1 (102996620): hepatitis A virus cellular receptor 1 [K20413]
  BSG (102996858): basigin isoform X1 [K06535]
  CALR (102996910): calreticulin [K08057]
  S1PR1 (102996942): sphingosine 1-phosphate receptor 1 [K04288]
  CD24 (112062100): signal transducer CD24 [K06469]
  112065033: LOW QUALITY PROTEIN: serine/threonine-protein kinase Sgk1-like [K13302; EC 2.7.11.1]
  112066203: signal-regulatory protein alpha/beta1/gamma [K06551]
  NFATC1 (114484431): nuclear factor of activated T-cells, cytoplasmic 1 isoform X1 [K04446]
  114485528: polyunsaturated fatty acid 5-lipoxygenase-like [K00461; EC 1.13.11.34]
  114486503: LOW QUALITY PROTEIN: signal transducer CD24-like [K06469]

Compounds on the reference map, across all species
ATP; NAD+; S-Adenosyl-L-methionine; D-Glucose; L-Arginine; L-Methionine; UTP; L-Ornithine; Putrescine; Fatty acid; (S)-Lactate; Cholesterol; Prostaglandin E2; Cholesterol ester; Phosphatidylserine; 1-Acyl-sn-glycero-3-phosphocholine; Sphingosine 1-phosphate; Lipoxin A4; 25-Hydroxycholesterol; Cholest-5-ene-3beta,26-diol; Resolvin D1

Related pathways
  Glycolysis / Gluconeogenesis; Autophagy - animal; Phagosome
